Organism: Porphyra umbilicalis. Proteins placed by automatic annotation (unreviewed entries).

Other members. Genes: BU14_0052s0028 (A0A1X6PHT9)

Pathway: UMP biosynthesis via salvage pathway (pyrimidine metabolism) in Porphyra umbilicalis.
